Organism: Allium sativum
Source: MapMan bin assignment (PLAZA 5.0)

Genes assigned to this bin (1):
- Asa2G06802

MapMan bin: Lipid metabolism > fatty acid biosynthesis > acetyl-CoA generation > plastidial pyruvate dehydrogenase complex > E1 pyruvate dehydrogenase subcomplex > subunit alpha
Identifier: 5.1.2.2.1.1
Parent bin: Lipid metabolism > fatty acid biosynthesis > acetyl-CoA generation > plastidial pyruvate dehydrogenase complex > E1 pyruvate dehydrogenase subcomplex
